Pathway: Fluorobenzoate degradation - Frondihabitans sp. PAMC 28766
KEGG pathway frp00364
Organism: Frondihabitans sp. PAMC 28766 (Prokaryotes > Bacteria > Actinomycetota > Frondihabitans)
The steps and any description are KEGG's general ones. This genome's genes are matched to them by orthology.
Class: Metabolism > Xenobiotics biodegradation and metabolism

Reactions
  2-Bromomaleylacetate => 2-Maleylacetate. 2-Bromomaleylacetate + NADH + H+ <=> 2-Maleylacetate + NAD+ + Bromide (R07781, EC 1.3.1.32). Catalysed by maleylacetate reductase: AX769_00710.
  5-Fluoromuconolactone => 2-Maleylacetate. 5-Fluoromuconolactone + H2O <=> 2-Maleylacetate + Hydrofluoric acid (R08120, EC 3.1.1.45). Catalysed by carboxymethylenebutenolidase: AX769_11165.
  4-Fluoromuconolactone => 2-Maleylacetate. 4-Fluoromuconolactone + H2O <=> 2-Maleylacetate + Hydrofluoric acid (R08121, EC 3.1.1.45). Catalysed by carboxymethylenebutenolidase: AX769_11165.
